L-lysine biosynthesis via DAP pathway in Gracilimonas mengyeensis

Class: Amino-acid biosynthesis. Proteins placed by automatic annotation (unreviewed entries).

Sub-pathway: (S)-tetrahydrodipicolinate from L-aspartate
Step 1 of 4: aspartate kinase (EC 2.7.2.4). Genes: SAMN06265219_102171 (A0A521BD16), SAMN06265219_103164 (A0A521BWQ1)
  L-aspartate + ATP = 4-phospho-L-aspartate + ADP [RHEA:23776]
Step 1 of 4: aspartate kinase (EC 2.7.2.4); homoserine dehydrogenase (EC 1.1.1.3). Genes: SAMN06265219_101265 (A0A521AN62)
  L-aspartate + ATP = 4-phospho-L-aspartate + ADP [RHEA:23776]
  L-homoserine + NAD(+) = L-aspartate 4-semialdehyde + NADH + H(+) [RHEA:15757]
  L-homoserine + NADP(+) = L-aspartate 4-semialdehyde + NADPH + H(+) [RHEA:15761]
Step 3 of 4: 4-hydroxy-tetrahydrodipicolinate synthase (EC 4.3.3.7). Genes: dapA (SAMN06265219_102173, A0A521BC56)
  L-aspartate 4-semialdehyde + pyruvate = (2S,4S)-4-hydroxy-2,3,4,5-tetrahydrodipicolinate + H2O + H(+) [RHEA:34171]

Sub-pathway: DL-2,6-diaminopimelate from LL-2,6-diaminopimelate
Step 1 of 1: diaminopimelate epimerase (EC 5.1.1.7). Genes: dapF (SAMN06265219_104167, A0A521C5A1)
  (2S,6S)-2,6-diaminopimelate = meso-2,6-diaminopimelate [RHEA:15393]

Sub-pathway: L-lysine from DL-2,6-diaminopimelate
Step 1 of 1: diaminopimelate decarboxylase (EC 4.1.1.20). Genes: lysA (SAMN06265219_108146, A0A521DFI1)
  meso-2,6-diaminopimelate + H(+) = L-lysine + CO2 [RHEA:15101]
